Pathway: Cysteine and methionine metabolism - Agrobacterium vitis VAT03-9
KEGG pathway avv00270
Organism: Agrobacterium vitis VAT03-9 (Prokaryotes > Bacteria > Alphaproteobacteria > Agrobacterium)
The steps and any description are KEGG's general ones. This genome's genes are matched to them by orthology.
Class: Metabolism > Amino acid metabolism

Cysteine biosynthesis, serine => cysteine (module M00021, complete in this genome)
Step 1: L-Serine <=> O-Acetyl-L-serine. L-Serine + Acetyl-CoA <=> O-Acetyl-L-serine + CoA (R00586, EC 2.3.1.30). Catalysed by serine O-acetyltransferase: RvVAT039_00410.
Step 2: O-Acetyl-L-serine + Hydrogen sulfide => L-Cysteine. O-Acetyl-L-serine + Hydrogen sulfide <=> L-Cysteine + Acetate (R00897, EC 2.5.1.47). Catalysed by cysteine synthase: cysK (RvVAT039_19490), cysK2 (RvVAT039_30030).

Methionine biosynthesis, aspartate => homoserine => methionine (module M00017, partly present)
Step 1: L-Aspartate => 4-Phospho-L-aspartate. ATP + L-Aspartate <=> ADP + 4-Phospho-L-aspartate (R00480, EC 2.7.2.4). Catalysed by aspartate kinase: lysC (RvVAT039_13130).
Step 2: 4-Phospho-L-aspartate => L-Aspartate 4-semialdehyde. L-Aspartate 4-semialdehyde + Orthophosphate + NADP+ <=> 4-Phospho-L-aspartate + NADPH + H+ (R02291, EC 1.2.1.11). Catalysed by aspartate-semialdehyde dehydrogenase: asd (RvVAT039_16370).
Step 3: L-Aspartate 4-semialdehyde <=> L-Homoserine. L-Homoserine + NAD+ <=> L-Aspartate 4-semialdehyde + NADH + H+ (R01773, EC 1.1.1.3). Catalysed by homoserine dehydrogenase: thrA (RvVAT039_33140). Alternatively: L-Homoserine + NADP+ <=> L-Aspartate 4-semialdehyde + NADPH + H+ (R01775, EC 1.1.1.3). Catalysed by homoserine dehydrogenase: thrA.
Step 4: L-Homoserine <=> O-Succinyl-L-homoserine. Succinyl-CoA + L-Homoserine <=> CoA + O-Succinyl-L-homoserine (R01777, EC 2.3.1.46). Catalysed by homoserine O-succinyltransferase/O-acetyltransferase: metA (RvVAT039_15480).
Step 5: O-Succinyl-L-homoserine => L-Cystathionine. Reaction R03260. No gene is listed for this step.
Step 6: From the product of step 3: L-Homoserine => O-Phospho-L-homoserine. Reaction R01771. No gene is listed for this step.
Step 7: O-Phospho-L-homoserine => L-Cystathionine. Reaction R13363. No gene is listed for this step.
Step 8: L-Cystathionine => L-Homocysteine. L-Cystathionine + H2O <=> L-Homocysteine + Ammonia + Pyruvate (R01286, EC 4.4.1.13). Catalysed by cysteine-S-conjugate beta-lyase: RvVAT039_00480.
Step 9: L-Homocysteine => L-Methionine. 5-Methyltetrahydrofolate + L-Homocysteine <=> Tetrahydrofolate + L-Methionine (R00946, EC 2.1.1.13). Catalysed by 5-methyltetrahydrofolate--homocysteine methyltransferase: metH (RvVAT039_04050).

Methionine degradation (module M00035, partly present)
Step 1: L-Methionine => S-Adenosyl-L-methionine. Orthophosphate + Diphosphate + S-Adenosyl-L-methionine <=> ATP + L-Methionine + H2O (R00177, EC 2.5.1.6). Catalysed by S-adenosylmethionine synthetase: RvVAT039_20150.
Step 2: S-Adenosyl-L-methionine => S-Adenosyl-L-homocysteine. S-Adenosyl-L-methionine + DNA cytosine <=> S-Adenosyl-L-homocysteine + 5-Methylcytosine in DNA (R04858, EC 2.1.1.37). Catalysed by DNA (cytosine-5)-methyltransferase 1: RvVAT039_04780.
Step 3: S-Adenosyl-L-homocysteine => L-Homocysteine. S-Adenosyl-L-homocysteine + H2O <=> Adenosine + L-Homocysteine (R00192, EC 3.13.2.1). Catalysed by adenosylhomocysteinase: ahcY (RvVAT039_17070).
Step 4: L-Serine + L-Homocysteine => L-Cystathionine. Reaction R01290. No gene is listed for this step.

Further reactions
5'-Methylthioadenosine => 5-Methylthio-D-ribose. 5'-Methylthioadenosine + H2O <=> Adenine + 5-Methylthio-D-ribose (R01401, EC 3.2.2.9). Catalysed by adenosylhomocysteine nucleosidase: RvVAT039_19200.
5'-Methylthioadenosine => S-Methyl-5-thio-D-ribose 1-phosphate. 5'-Methylthioadenosine + Orthophosphate <=> Adenine + S-Methyl-5-thio-D-ribose 1-phosphate (R01402, EC 2.4.2.28). Catalysed by purine-nucleoside/S-methyl-5'-thioadenosine phosphorylase / adenosine deaminase: RvVAT039_05650.
2-Hydroxy-3-keto-5-methylthiopentenyl-1-phosphate => 1,2-Dihydroxy-5-(methylthio)pent-1-en-3-one. 2-Hydroxy-3-keto-5-methylthiopentenyl-1-phosphate + H2O <=> 1,2-Dihydroxy-5-(methylthio)pent-1-en-3-one + Orthophosphate (R07394, EC 3.1.3.87). Catalysed by 2-hydroxy-3-keto-5-methylthiopentenyl-1-phosphate phosphatase: RvVAT039_38850.
4-Methylthio-2-oxobutanoic acid => L-Methionine. 4-Methylthio-2-oxobutanoic acid + L-Glutamate <=> L-Methionine + 2-Oxoglutarate (R07396, EC 2.6.1.57). Catalysed by aromatic-amino-acid transaminase: RvVAT039_pl01220.
S-Adenosyl-L-homocysteine => S-Ribosyl-L-homocysteine. S-Adenosyl-L-homocysteine + H2O <=> S-Ribosyl-L-homocysteine + Adenine (R00194, EC 3.2.2.9). Catalysed by adenosylhomocysteine nucleosidase: RvVAT039_19200.
Methanethiol => L-Methionine. O-Acetyl-L-homoserine + Methanethiol <=> L-Methionine + Acetate (R00651, EC 2.5.1.49). Catalysed by O-acetylhomoserine (thiol)-lyase: cysD_2 (RvVAT039_28640), RvVAT039_35800.
5'-Methylthioadenosine => 5'-S-Methyl-5'-thioinosine. 5'-Methylthioadenosine + H2O <=> 5'-S-Methyl-5'-thioinosine + Ammonia (R09660, EC 3.5.4.31). Catalysed by 5-methylthioadenosine/S-adenosylhomocysteine deaminase: RvVAT039_38080.
S-Adenosyl-L-methionine => N-Acyl-L-homoserine lactone + 5'-Methylthioadenosine. Acyl-[acyl-carrier protein] + S-Adenosyl-L-methionine <=> Acyl-carrier protein + 5'-Methylthioadenosine + N-Acyl-L-homoserine lactone (R08940, EC 2.3.1.184). Catalysed by acyl homoserine lactone synthase: traI (RvVAT039_pl07560), traI (RvVAT039_pl09450); acyl homoserine lactone synthase: sinI (RvVAT039_30110).
S-Inosyl-L-homocysteine => S-Adenosyl-L-homocysteine. S-Adenosyl-L-homocysteine + H2O <=> S-Inosyl-L-homocysteine + Ammonia (R00193, EC 3.5.4.28). Catalysed by 5-methylthioadenosine/S-adenosylhomocysteine deaminase: RvVAT039_38080.
L-Homoserine => O-Acetyl-L-homoserine. Acetyl-CoA + L-Homoserine <=> CoA + O-Acetyl-L-homoserine (R01776, EC 2.3.1.31). Catalysed by homoserine O-succinyltransferase/O-acetyltransferase: metA.
O-Acetyl-L-homoserine => L-Homocysteine. O-Acetyl-L-homoserine + Hydrogen sulfide <=> L-Homocysteine + Acetate (R01287, EC 2.5.1.49). Catalysed by O-acetylhomoserine (thiol)-lyase: cysD_2, RvVAT039_35800.
O-Acetyl-L-homoserine => L-Homocysteine. O-Acetyl-L-homoserine + Thiosulfate + Thioredoxin + H+ <=> L-Homocysteine + Sulfite + Thioredoxin disulfide + Acetate (R02026). Catalysed by O-acetylhomoserine (thiol)-lyase: cysD_2, RvVAT039_35800.
2-Oxobutanoate <=> (S)-2-Aminobutanoate. (S)-2-Aminobutanoate + 2-Oxoglutarate <=> 2-Oxobutanoate + L-Glutamate (R10991, EC 2.6.1.42). Catalysed by branched-chain amino acid aminotransferase: ilvE (RvVAT039_25440), RvVAT039_26530.
(S)-2-Aminobutanoate => gamma-L-Glutamyl-L-2-aminobutyrate. ATP + L-Glutamate + (S)-2-Aminobutanoate <=> ADP + Orthophosphate + gamma-L-Glutamyl-L-2-aminobutyrate (R10993, EC 6.3.2.2). Catalysed by glutamate---cysteine ligase: gsh1 (RvVAT039_41020).
O-Succinyl-L-homoserine => L-Homocysteine. O-Succinyl-L-homoserine + Hydrogen sulfide <=> L-Homocysteine + Succinate (R01288, EC 2.5.1.-). Catalysed by O-succinylhomoserine sulfhydrylase: metZ (RvVAT039_20960).
L-Cysteine <=> Pyruvate. L-Cysteine + H2O <=> Hydrogen sulfide + Pyruvate + Ammonia (R00782, EC 4.4.1.13). Catalysed by cysteine-S-conjugate beta-lyase: RvVAT039_00480.
3-Sulfino-L-alanine => 3-Sulfinylpyruvate. 3-Sulfino-L-alanine + 2-Oxoglutarate <=> 3-Sulfinylpyruvate + L-Glutamate (R02619, EC 2.6.1.1). Catalysed by aspartate aminotransferase: aatA (RvVAT039_05500), RvVAT039_pl02270.
Mercaptopyruvate => 3-Mercaptolactate. 3-Mercaptolactate + NAD+ <=> Mercaptopyruvate + NADH + H+ (R03104, EC 1.1.1.27). Catalysed by L-lactate dehydrogenase: ldh (RvVAT039_14320).
Mercaptopyruvate => Pyruvate. Mercaptopyruvate + Thioredoxin <=> Hydrogen sulfide + Pyruvate + Thioredoxin disulfide (R03105, EC 2.8.1.2). Catalysed by thiosulfate/3-mercaptopyruvate sulfurtransferase: RvVAT039_30010.
L-Cysteine <=> Mercaptopyruvate. L-Cysteine + 2-Oxoglutarate <=> Mercaptopyruvate + Glutamate (R00896, EC 2.6.1.1). Catalysed by aspartate aminotransferase: aatA, RvVAT039_pl02270.
L-Cysteate <=> 3-Sulfopyruvate. L-Cysteate + 2-Oxoglutarate <=> 3-Sulfopyruvate + L-Glutamate (R02433, EC 2.6.1.1). Catalysed by aspartate aminotransferase: aatA, RvVAT039_pl02270.
L-Cystine => Thiocysteine. L-Cystine + H2O <=> Pyruvate + Ammonia + Thiocysteine (R02408, EC 4.4.1.13). Catalysed by cysteine-S-conjugate beta-lyase: RvVAT039_00480.
L-Serine => Dehydroalanine. L-Serine <=> Dehydroalanine + H2O (R00590, EC 4.3.1.17). Catalysed by L-serine dehydratase: RvVAT039_00990.
O-Phospho-L-serine <=> 3-Phosphonooxypyruvate. O-Phospho-L-serine + 2-Oxoglutarate <=> 3-Phosphonooxypyruvate + L-Glutamate (R04173, EC 2.6.1.52). Catalysed by phosphoserine aminotransferase: serC (RvVAT039_09420).
3-Phosphonooxypyruvate <=> 3-Phospho-D-glycerate. 3-Phospho-D-glycerate + NAD+ <=> 3-Phosphonooxypyruvate + NADH + H+ (R01513, EC 1.1.1.95). Catalysed by D-3-phosphoglycerate dehydrogenase / 2-oxoglutarate reductase: serA (RvVAT039_09410).
O-Phospho-L-serine => L-Cysteine. O-Phospho-L-serine + Hydrogen sulfide <=> L-Cysteine + Orthophosphate (R07274, EC 2.5.1.47). Catalysed by cysteine synthase: cysK, cysK2.
1-Aminocyclopropane-1-carboxylate => 2-Oxobutanoate. 1-Aminocyclopropane-1-carboxylate + H2O <=> 2-Oxobutanoate + Ammonia (R00997, EC 3.5.99.7). Catalysed by 1-aminocyclopropane-1-carboxylate deaminase: acdS (RvVAT039_41650).
(2R)-3-Sulfolactate <=> 3-Sulfopyruvate. (2R)-3-Sulfolactate + NAD+ <=> 3-Sulfopyruvate + NADH + H+ (R07136, EC 1.1.1.37). Catalysed by malate dehydrogenase: mdh (RvVAT039_14520).

Modules complete in this genome
Cysteine biosynthesis, serine => cysteine (M00021)
